Organism: Spirodela polyrhiza
Source: MapMan bin assignment (PLAZA 5.0)

Genes assigned to this bin (1):
- Spipo25G0010700

MapMan bin: Cell cycle organisation > mitosis and meiosis > meiotic recombination > meiotic crossover > class II interference-insensitive crossover pathway > MUS81-dependent pathway > MUS81-EME1 Holliday junction cleavage heterodimer > component EME1
Identifier: 13.3.5.5.2.1.1.2
Parent bin: Cell cycle organisation > mitosis and meiosis > meiotic recombination > meiotic crossover > class II interference-insensitive crossover pathway > MUS81-dependent pathway > MUS81-EME1 Holliday junction cleavage heterodimer
